Organism: Solanum lycopersicum
Source: MapMan bin assignment (MapMan store resource 539)

Component LSm1 (2):
- LOC101252597 (sm-like protein LSM1B)
- LOC101254180 (sm-like protein LSM1B)

Component LSm2 (2):
- LOC104649355 (sm-like protein LSM2)
- LOC101250608 (sm-like protein LSM2)

Component LSm3 (1):
LOC101264277

Component LSm4 (1):
LSM4

Component LSm5 (1):
LOC101256523

Component LSm6 (1):
- LOC101268815 (sm-like protein LSM36B)

Component LSm7 (1):
LOC101258986

Component LSm8 (1):
- LOC101267415 (sm-like protein LSM8)

MapMan bin: RNA processing > pre-RNA splicing > U2-type-intron-specific major spliceosome > U6-associated LSm accessory ribonucleoprotein complex
Identifier: 16.1.1.7
Parent bin: RNA processing > pre-RNA splicing > U2-type-intron-specific major spliceosome
Child terms with annotated genes: RNA processing > pre-RNA splicing > U2-type-intron-specific major spliceosome > U6-associated LSm accessory ribonucleoprotein complex > component LSm1 (2); RNA processing > pre-RNA splicing > U2-type-intron-specific major spliceosome > U6-associated LSm accessory ribonucleoprotein complex > component LSm2 (2); RNA processing > pre-RNA splicing > U2-type-intron-specific major spliceosome > U6-associated LSm accessory ribonucleoprotein complex > component LSm3 (1); RNA processing > pre-RNA splicing > U2-type-intron-specific major spliceosome > U6-associated LSm accessory ribonucleoprotein complex > component LSm4 (1); RNA processing > pre-RNA splicing > U2-type-intron-specific major spliceosome > U6-associated LSm accessory ribonucleoprotein complex > component LSm5 (1); RNA processing > pre-RNA splicing > U2-type-intron-specific major spliceosome > U6-associated LSm accessory ribonucleoprotein complex > component LSm6 (1); RNA processing > pre-RNA splicing > U2-type-intron-specific major spliceosome > U6-associated LSm accessory ribonucleoprotein complex > component LSm7 (1); RNA processing > pre-RNA splicing > U2-type-intron-specific major spliceosome > U6-associated LSm accessory ribonucleoprotein complex > component LSm8 (1)
